Organism: Deinococcus hopiensis KR-140. Proteins placed by automatic annotation (unreviewed entries).

Sub-pathway: CO(2) and NH(3) from urea (urease route)
Step 1 of 1: urease (EC 3.5.1.5). Genes: ureAB (SAMN00790413_05614, A0A1W1UCA7), ureC (SAMN00790413_05613, A0A1W1UCG8)
  urea + 2 H2O + H(+) = hydrogencarbonate + 2 NH4(+) [RHEA:20557]

Pathway: urea degradation (nitrogen metabolism) in Deinococcus hopiensis KR-140.
